Entner-Doudoroff pathway in Stenotrophomonas daejeonensis

Class: Carbohydrate metabolism. Proteins placed by automatic annotation (unreviewed entries).

Member: phosphogluconate dehydratase (EC 4.2.1.12). Genes: edd (ABB34_14505, A0A0R0DPR1)
  6-phospho-D-gluconate = 2-dehydro-3-deoxy-6-phospho-D-gluconate + H2O [RHEA:17277]
